Peptidyl-diphthamide biosynthesis in Citrus sinensis

Class: Protein modification. Proteins placed by automatic annotation (unreviewed entries).

Member: 2-(3-amino-3-carboxypropyl)histidine synthase (EC 2.5.1.108). Genes: A0A097PM99
  L-histidyl-[translation elongation factor 2] + S-adenosyl-L-methionine = 2-[(3S)-amino-3-carboxypropyl]-L-histidyl-[translation elongation factor 2] + S-methyl-5'-thioadenosine + H(+) [RHEA:36783]
Member: diphthine methyl ester synthase (EC 2.1.1.314). Genes: CISIN_1g023387mg (A0A067GYN3)
  2-[(3S)-amino-3-carboxypropyl]-L-histidyl-[translation elongation factor 2] + 4 S-adenosyl-L-methionine = diphthine methyl ester-[translation elongation factor 2] + 4 S-adenosyl-L-homocysteine + 3 H(+) [RHEA:42652]
Other members. Genes: CISIN_1g0110281mg (A0A067EB16)
